Pathway: Peptidoglycan biosynthesis - Aerococcus christensenii
KEGG pathway acg00550
Organism: Aerococcus christensenii (Prokaryotes > Bacteria > Bacilli > Aerococcus)
The steps and any description are KEGG's general ones. This genome's genes are matched to them by orthology.
Class: Metabolism > Glycan biosynthesis and metabolism

Peptidoglycan is a macromolecule made of long aminosugar strands cross-linked by short peptides. It forms the cell wall in bacteria surrounding the cytoplasmic membrane. The glycan strands are typically comprised of repeating N-acetylglucosamine (GlcNAc) and N-acetylmuramic acid (MurNAc) disaccharides. Each MurNAc is linked to a peptide of three to five amino acid residues. Disaccharide subunits are first assembled on the cytoplasmic side of the bacterial membrane on a polyisoprenoid anchor (lipid I and II). Polymerization of disaccharide subunits by transglycosylases and cross-linking of glycan strands by transpeptidases occur on the other side of the membrane. Bacterial cell wall biosynthesis inhibitors form a major class of antibiotics.

Reactions:
  UDP-N-acetyl-alpha-D-glucosamine => UDP-N-acetyl-3-(1-carboxyvinyl)-D-glucosamine. Phosphoenolpyruvate + UDP-N-acetyl-alpha-D-glucosamine <=> UDP-N-acetyl-3-(1-carboxyvinyl)-D-glucosamine + Orthophosphate (R00660, EC 2.5.1.7). Catalysed by UDP-N-acetylglucosamine 1-carboxyvinyltransferase: AWM71_04275, AWM71_05520.
  UDP-N-acetyl-3-(1-carboxyvinyl)-D-glucosamine => UDP-N-acetylmuramate. UDP-N-acetylmuramate + NAD+ <=> UDP-N-acetyl-3-(1-carboxyvinyl)-D-glucosamine + NADH + H+ (R03191, EC 1.3.1.98). Catalysed by UDP-N-acetylmuramate dehydrogenase: murB (AWM71_01350).
  UDP-N-acetylmuramate => UDP-N-acetylmuramoyl-L-alanine. ATP + UDP-N-acetylmuramate + L-Alanine <=> ADP + Orthophosphate + UDP-N-acetylmuramoyl-L-alanine (R03193, EC 6.3.2.8). Catalysed by UDP-N-acetylmuramate--alanine ligase: AWM71_05205.
  UDP-N-acetylmuramoyl-L-alanine => UDP-N-acetylmuramoyl-L-alanyl-D-glutamate. ATP + UDP-N-acetylmuramoyl-L-alanine + D-Glutamate <=> ADP + Orthophosphate + UDP-N-acetylmuramoyl-L-alanyl-D-glutamate (R02783, EC 6.3.2.9). Catalysed by UDP-N-acetylmuramoylalanine--D-glutamate ligase: murD (AWM71_00860).
  UDP-N-acetylmuramoyl-L-alanyl-D-glutamate => UDP-N-acetylmuramoyl-L-alanyl-gamma-D-glutamyl-L-lysine. ATP + UDP-N-acetylmuramoyl-L-alanyl-D-glutamate + L-Lysine <=> ADP + Orthophosphate + UDP-N-acetylmuramoyl-L-alanyl-gamma-D-glutamyl-L-lysine (R02786, EC 6.3.2.7). Catalysed by UDP-N-acetylmuramoyl-L-alanyl-D-glutamate-L-lysine ligase: AWM71_05850.
  UDP-N-acetylmuramoyl-L-alanyl-gamma-D-glutamyl-L-lysine + D-Alanyl-D-alanine => UDPMurNAc(oyl-L-Ala-D-gamma-Glu-L-Lys-D-Ala-D-Ala). ATP + UDP-N-acetylmuramoyl-L-alanyl-gamma-D-glutamyl-L-lysine + D-Alanyl-D-alanine <=> ADP + Orthophosphate + UDPMurNAc(oyl-L-Ala-D-gamma-Glu-L-Lys-D-Ala-D-Ala) (R04573, EC 6.3.2.10). Catalysed by UDP-N-acetylmuramoyl-tripeptide--D-alanyl-D-alanine ligase: AWM71_04315.
  UDPMurNAc(oyl-L-Ala-D-gamma-Glu-L-Lys-D-Ala-D-Ala) + di-trans,poly-cis-Undecaprenyl phosphate => MurAc(oyl-L-Ala-D-gamma-Glu-L-Lys-D-Ala-D-Ala)-diphospho-undecaprenol. UDPMurNAc(oyl-L-Ala-D-gamma-Glu-L-Lys-D-Ala-D-Ala) + di-trans,poly-cis-Undecaprenyl phosphate <=> UMP + MurAc(oyl-L-Ala-D-gamma-Glu-L-Lys-D-Ala-D-Ala)-diphospho-undecaprenol (R05629, EC 2.7.8.13). Catalysed by phospho-N-acetylmuramoyl-pentapeptide-transferase: AWM71_00865.
  MurAc(oyl-L-Ala-D-gamma-Glu-L-Lys-D-Ala-D-Ala)-diphospho-undecaprenol => Undecaprenyl-diphospho-N-acetylmuramoyl-(N-acetylglucosamine)-L-alanyl-gamma-D-glutamyl-L-lysyl-D-alanyl-D-alanine. MurAc(oyl-L-Ala-D-gamma-Glu-L-Lys-D-Ala-D-Ala)-diphospho-undecaprenol + UDP-N-acetyl-alpha-D-glucosamine <=> Undecaprenyl-diphospho-N-acetylmuramoyl-(N-acetylglucosamine)-L-alanyl-gamma-D-glutamyl-L-lysyl-D-alanyl-D-alanine + UDP (R05662, EC 2.4.1.227). Catalysed by UDP-N-acetylglucosamine--N-acetylmuramyl-(pentapeptide) pyrophosphoryl-undecaprenol N-acetylglucosamine transferase: AWM71_00855.
  Undecaprenyl-diphospho-N-acetylmuramoyl-(N-acetylglucosamine)-L-alanyl-gamma-D-glutamyl-L-lysyl-D-alanyl-D-alanine => Undecaprenyl-diphospho-N-acetylmuramoyl-(N-acetylglucosamine)-L-alanyl-D-isoglutaminyl-L-lysyl-D-alanyl-D-alanine. ATP + Undecaprenyl-diphospho-N-acetylmuramoyl-(N-acetylglucosamine)-L-alanyl-gamma-D-glutamyl-L-lysyl-D-alanyl-D-alanine + Ammonia <=> ADP + Orthophosphate + Undecaprenyl-diphospho-N-acetylmuramoyl-(N-acetylglucosamine)-L-alanyl-D-isoglutaminyl-L-lysyl-D-alanyl-D-alanine (R05030, EC 6.3.5.13). Catalysed by lipid II isoglutaminyl synthase (glutamine-hydrolysing): AWM71_05490; lipid II isoglutaminyl synthase (glutamine-hydrolysing): AWM71_05485.
  Undecaprenyl-diphospho-N-acetylmuramoyl-(N-acetylglucosamine)-L-alanyl-D-isoglutaminyl-L-lysyl-D-alanyl-D-alanine => Undecaprenyl-diphospho-N-acetylmuramoyl-(N-acetylglucosamine)-L-alanyl-D-isoglutaminyl-L-lysyl-(glycyl)-D-alanyl-D-alanine. Glycyl-tRNA(Gly) + Undecaprenyl-diphospho-N-acetylmuramoyl-(N-acetylglucosamine)-L-alanyl-D-isoglutaminyl-L-lysyl-D-alanyl-D-alanine <=> tRNA(Gly) + Undecaprenyl-diphospho-N-acetylmuramoyl-(N-acetylglucosamine)-L-alanyl-D-isoglutaminyl-L-lysyl-(glycyl)-D-alanyl-D-alanine (R08776, EC 2.3.2.16). Catalysed by peptidoglycan pentaglycine glycine transferase (the first glycine): AWM71_03060.
  Undecaprenyl-diphospho-N-acetylmuramoyl-(N-acetylglucosamine)-L-alanyl-gamma-D-glutamyl-L-lysyl-(L-alanyl)-D-alanyl-D-alanine => Undecaprenyl-diphospho-N-acetylmuramoyl-(N-acetylglucosamine)-L-alanyl-gamma-D-glutamyl-L-lysyl-(L-alanyl-L-alanyl)-D-alanyl-D-alanine. L-Alanyl-tRNA + Undecaprenyl-diphospho-N-acetylmuramoyl-(N-acetylglucosamine)-L-alanyl-gamma-D-glutamyl-L-lysyl-(L-alanyl)-D-alanyl-D-alanine <=> tRNA(Ala) + Undecaprenyl-diphospho-N-acetylmuramoyl-(N-acetylglucosamine)-L-alanyl-gamma-D-glutamyl-L-lysyl-(L-alanyl-L-alanyl)-D-alanyl-D-alanine (R08780, EC 2.3.2.-). Catalysed by alanine adding enzyme: AWM71_01515.
  UDP-N-acetylmuramoyl-L-alanyl-gamma-D-glutamyl-meso-2,6-diaminopimelate + D-Alanyl-D-alanine => UDP-N-acetylmuramoyl-L-alanyl-D-glutamyl-6-carboxy-L-lysyl-D-alanyl-D-alanine. ATP + UDP-N-acetylmuramoyl-L-alanyl-gamma-D-glutamyl-meso-2,6-diaminopimelate + D-Alanyl-D-alanine <=> ADP + Orthophosphate + UDP-N-acetylmuramoyl-L-alanyl-D-glutamyl-6-carboxy-L-lysyl-D-alanyl-D-alanine (R04617, EC 6.3.2.10). Catalysed by UDP-N-acetylmuramoyl-tripeptide--D-alanyl-D-alanine ligase: AWM71_04315.
  UDP-N-acetylmuramoyl-L-alanyl-D-glutamyl-6-carboxy-L-lysyl-D-alanyl-D-alanine + di-trans,poly-cis-Undecaprenyl phosphate => Undecaprenyl-diphospho-N-acetylmuramoyl-L-alanyl-D-glutamyl-meso-2,6-diaminopimeloyl-D-alanyl-D-alanine. UDP-N-acetylmuramoyl-L-alanyl-D-glutamyl-6-carboxy-L-lysyl-D-alanyl-D-alanine + di-trans,poly-cis-Undecaprenyl phosphate <=> UMP + Undecaprenyl-diphospho-N-acetylmuramoyl-L-alanyl-D-glutamyl-meso-2,6-diaminopimeloyl-D-alanyl-D-alanine (R05630, EC 2.7.8.13). Catalysed by phospho-N-acetylmuramoyl-pentapeptide-transferase: AWM71_00865.
  Undecaprenyl-diphospho-N-acetylmuramoyl-L-alanyl-D-glutamyl-meso-2,6-diaminopimeloyl-D-alanyl-D-alanine => Undecaprenyl-diphospho-N-acetylmuramoyl-(N-acetylglucosamine)-L-alanyl-D-glutamyl-meso-2,6-diaminopimeloyl-D-alanyl-D-alanine. Undecaprenyl-diphospho-N-acetylmuramoyl-L-alanyl-D-glutamyl-meso-2,6-diaminopimeloyl-D-alanyl-D-alanine + UDP-N-acetyl-alpha-D-glucosamine <=> Undecaprenyl-diphospho-N-acetylmuramoyl-(N-acetylglucosamine)-L-alanyl-D-glutamyl-meso-2,6-diaminopimeloyl-D-alanyl-D-alanine + UDP (R05032, EC 2.4.1.227). Catalysed by UDP-N-acetylglucosamine--N-acetylmuramyl-(pentapeptide) pyrophosphoryl-undecaprenol N-acetylglucosamine transferase: AWM71_00855.
  UDP-N-acetyl-3-(1-carboxyvinyl)-D-glucosamine => UDP-N-acetylmuramate. UDP-N-acetylmuramate + NADP+ <=> UDP-N-acetyl-3-(1-carboxyvinyl)-D-glucosamine + NADPH + H+ (R03192, EC 1.3.1.98). Catalysed by UDP-N-acetylmuramate dehydrogenase: murB.
  D-Alanine <=> D-Alanyl-D-alanine. ATP + 2 D-Alanine <=> ADP + Orthophosphate + D-Alanyl-D-alanine (R01150, EC 6.3.2.4). Catalysed by D-alanine-D-alanine ligase: AWM71_04310.
  di-trans,poly-cis-Undecaprenol => di-trans,poly-cis-Undecaprenyl phosphate. ATP + di-trans,poly-cis-Undecaprenol <=> ADP + di-trans,poly-cis-Undecaprenyl phosphate (R05626, EC 2.7.1.66). Catalysed by undecaprenol kinase: AWM71_07665.
  trans,trans-Farnesyl diphosphate => di-trans,poly-cis-Undecaprenyl diphosphate. trans,trans-Farnesyl diphosphate + 8 Isopentenyl diphosphate <=> di-trans,poly-cis-Undecaprenyl diphosphate + 8 Diphosphate (R06447, EC 2.5.1.31). Catalysed by undecaprenyl diphosphate synthase: AWM71_06980.
  di-trans,poly-cis-Undecaprenyl diphosphate => di-trans,poly-cis-Undecaprenyl phosphate. di-trans,poly-cis-Undecaprenyl diphosphate + H2O <=> di-trans,poly-cis-Undecaprenyl phosphate + Orthophosphate (R05627, EC 3.6.1.27). Catalysed by undecaprenyl-diphosphatase: AWM71_05470.

Other genes on the map:
  AWM71_06175: penicillin-binding protein [K05366; EC 2.4.99.28, 3.4.16.4]
  AWM71_04905: penicillin-binding protein [K12555; EC 2.4.99.28, 3.4.16.4]
  AWM71_01715: hypothetical protein [K03588; EC 2.4.99.28]
  AWM71_00710: rod shape-determining protein RodA [K05837; EC 2.4.99.28]
  AWM71_00870: penicillin-binding protein [K08724]
  AWM71_05115: hypothetical protein [K21465]
  AWM71_03045: hypothetical protein [K07258; EC 3.4.16.4]
  AWM71_01900: hypothetical protein [K07260; EC 3.4.17.14]
